Organism: Oryzomonas japonica. Proteins placed by automatic annotation (unreviewed entries).

Sub-pathway: 7,8-diaminononanoate from 8-amino-7-oxononanoate (SAM route)
Step 1 of 1: adenosylmethionine--8-amino-7-oxononanoate transaminase (EC 2.6.1.62). Genes: bioA (F6V25_14425, A0A7J4ZN36)
  (8S)-8-amino-7-oxononanoate + S-adenosyl-L-methionine = S-adenosyl-4-methylsulfanyl-2-oxobutanoate + (7R,8S)-7,8-diammoniononanoate [RHEA:16861]

Sub-pathway: biotin from 7,8-diaminononanoate
Step 1 of 2: dethiobiotin synthase (EC 6.3.3.3). Genes: bioD (F6V25_07225, A0A7J4ZSI9)
  (7R,8S)-7,8-diammoniononanoate + CO2 + ATP = (4R,5S)-dethiobiotin + ADP + phosphate + 3 H(+) [RHEA:15805]
  (7R,8S)-8-amino-7-(carboxyamino)nonanoate + ATP = (4R,5S)-dethiobiotin + ADP + phosphate + H(+) [RHEA:63684]
Step 2 of 2: biotin synthase (EC 2.8.1.6). Genes: bioB (F6V25_07220, A0A7J4ZT53)
  (4R,5S)-dethiobiotin + (sulfur carrier)-SH + 2 reduced [2Fe-2S]-[ferredoxin] + 2 S-adenosyl-L-methionine = (sulfur carrier)-H + biotin + 2 5'-deoxyadenosine + 2 L-methionine + 2 oxidized [2Fe-2S]-[ferredoxin] [RHEA:22060]

Not placed at a step:
Member: malonyl-[acyl-carrier protein] O-methyltransferase (EC 2.1.1.197). Genes: bioC (F6V25_12525, A0A7J4ZPW2)
  malonyl-[ACP] + S-adenosyl-L-methionine = malonyl-[ACP] methyl ester + S-adenosyl-L-homocysteine [RHEA:17105]
Member: 8-amino-7-oxononanoate synthase (EC 2.3.1.47). Genes: bioF (F6V25_12515, A0A7J4ZPN8)
  6-carboxyhexanoyl-[ACP] + L-alanine + H(+) = (8S)-8-amino-7-oxononanoate + holo-[ACP] + CO2 [RHEA:42288]

Pathway: biotin biosynthesis (cofactor biosynthesis) in Oryzomonas japonica.
